AMP biosynthesis via de novo pathway in Mycolicibacterium grossiae

Class: Purine metabolism. Proteins placed by automatic annotation (unreviewed entries).

Sub-pathway: AMP from IMP
Step 1 of 2: adenylosuccinate synthase (EC 6.3.4.4). Genes: purA (BEL07_28485, A0A1E8PX14)
  IMP + L-aspartate + GTP = N(6)-(1,2-dicarboxyethyl)-AMP + GDP + phosphate + 2 H(+) [RHEA:15753]
Step 2 of 2: adenylosuccinate lyase (EC 4.3.2.2). Genes: BEL07_13530 (A0A1E8Q4B8)
  (2S)-2-[5-amino-1-(5-phospho-beta-D-ribosyl)imidazole-4-carboxamido]succinate = 5-amino-1-(5-phospho-beta-D-ribosyl)imidazole-4-carboxamide + fumarate [RHEA:23920]
  N(6)-(1,2-dicarboxyethyl)-AMP = fumarate + AMP [RHEA:16853]
